Regulon: GSVIVG01019860001 targets
Species: Vitis vinifera
Database: PlantRegMap
Method: promoter scan with the factor's binding motif, no further support

Genes with the motif in their promoter (435):
GSVIVG01011670001, GSVIVG01021697001, GSVIVG01021208001, GSVIVG01024788001, GSVIVG01035110001, GSVIVG01025534001, GSVIVG01019962001, GSVIVG01033815001, GSVIVG01000634001, GSVIVG01035711001, GSVIVG01026645001, GSVIVG01019759001, GSVIVG01002646001, GSVIVG01009244001, GSVIVG01010649001, GSVIVG01001687001, GSVIVG01023783001, GSVIVG01008797001, GSVIVG01037188001, GSVIVG01033804001, GSVIVG01025074001, GSVIVG01018107001, GSVIVG01001260001, GSVIVG01001282001, GSVIVG01014444001,
GSVIVG01021245001, GSVIVG01011459001, GSVIVG01008817001, GSVIVG01032435001, GSVIVG01029730001, GSVIVG01030840001, GSVIVG01033036001, GSVIVG01019582001, GSVIVG01015895001, GSVIVG01031981001, GSVIVG01036702001, GSVIVG01037667001, GSVIVG01013653001, GSVIVG01019695001, GSVIVG01024446001, GSVIVG01018865001, GSVIVG01017711001, GSVIVG01020466001, GSVIVG01011306001, GSVIVG01016333001, GSVIVG01005722001, GSVIVG01013288001, GSVIVG01034461001, GSVIVG01014897001, GSVIVG01035036001,
GSVIVG01036171001, GSVIVG01011902001, GSVIVG01035559001, GSVIVG01010193001, GSVIVG01000708001, GSVIVG01014071001, GSVIVG01020003001, GSVIVG01017190001, GSVIVG01017298001, GSVIVG01037265001, GSVIVG01000088001, GSVIVG01021514001, GSVIVG01026939001, GSVIVG01012044001, GSVIVG01025919001, GSVIVG01003959001, GSVIVG01012264001, GSVIVG01013815001, GSVIVG01009019001, GSVIVG01022389001, GSVIVG01019111001, GSVIVG01030305001, GSVIVG01022446001, GSVIVG01031408001, GSVIVG01027850001,
GSVIVG01013433001, GSVIVG01021246001, GSVIVG01002711001, GSVIVG01015328001, GSVIVG01032792001, GSVIVG01019170001, GSVIVG01000830001, GSVIVG01025785001, GSVIVG01024445001, GSVIVG01028243001, GSVIVG01028213001, GSVIVG01015594001, GSVIVG01010906001, GSVIVG01018777001, GSVIVG01013118001, GSVIVG01024729001, GSVIVG01029456001, GSVIVG01018664001, GSVIVG01021613001, GSVIVG01001107001, GSVIVG01033923001, GSVIVG01020921001, GSVIVG01009709001, GSVIVG01020897001, GSVIVG01000559001,
GSVIVG01026250001, GSVIVG01013668001, GSVIVG01035408001, GSVIVG01003216001, GSVIVG01028954001, GSVIVG01029659001, GSVIVG01005660001, GSVIVG01021006001, GSVIVG01021393001, GSVIVG01034087001, GSVIVG01019980001, GSVIVG01001130001, GSVIVG01009285001, GSVIVG01007701001, GSVIVG01016238001, GSVIVG01017672001, GSVIVG01037740001, GSVIVG01012736001, GSVIVG01030208001, GSVIVG01017315001, GSVIVG01026415001, GSVIVG01037414001, GSVIVG01004838001, GSVIVG01016494001, GSVIVG01000391001,
GSVIVG01028951001, GSVIVG01018810001, GSVIVG01025268001, GSVIVG01022831001, GSVIVG01020842001, GSVIVG01000170001, GSVIVG01008273001, GSVIVG01033701001, GSVIVG01011482001, GSVIVG01030706001, GSVIVG01016829001, GSVIVG01021742001, GSVIVG01015446001, GSVIVG01023549001, GSVIVG01027465001, GSVIVG01024855001, GSVIVG01035866001, GSVIVG01023865001, GSVIVG01010907001, GSVIVG01033062001, GSVIVG01009461001, GSVIVG01036964001, GSVIVG01018165001, GSVIVG01015292001, GSVIVG01000975001,
GSVIVG01033455001, GSVIVG01015407001, GSVIVG01009489001, GSVIVG01018749001, GSVIVG01005962001, GSVIVG01034046001, GSVIVG01018311001, GSVIVG01020165001, GSVIVG01010208001, GSVIVG01030946001, GSVIVG01024787001, GSVIVG01002452001, GSVIVG01011904001, GSVIVG01025005001, GSVIVG01008161001, GSVIVG01009920001, GSVIVG01011458001, GSVIVG01031407001, GSVIVG01002708001, GSVIVG01027604001, GSVIVG01001813001, GSVIVG01030464001, GSVIVG01035040001, GSVIVG01018466001, GSVIVG01014692001,
GSVIVG01032150001, GSVIVG01019738001, GSVIVG01007373001, GSVIVG01026408001, GSVIVG01010470001, GSVIVG01004571001, GSVIVG01024762001, GSVIVG01034121001, GSVIVG01024761001, GSVIVG01000642001, GSVIVG01009621001, GSVIVG01028056001, GSVIVG01016485001, GSVIVG01028704001, GSVIVG01032962001, GSVIVG01017292001, GSVIVG01032965001, GSVIVG01036583001, GSVIVG01019353001, GSVIVG01000115001, GSVIVG01024643001, GSVIVG01022297001, GSVIVG01020767001, GSVIVG01032138001, GSVIVG01023636001,
GSVIVG01029341001, GSVIVG01035719001, GSVIVG01034684001, GSVIVG01038648001, GSVIVG01031639001, GSVIVG01028733001, GSVIVG01015776001, GSVIVG01014679001, GSVIVG01024081001, GSVIVG01015419001, GSVIVG01026317001, GSVIVG01000399001, GSVIVG01022354001, GSVIVG01031007001, GSVIVG01038521001, GSVIVG01032716001, GSVIVG01020975001, GSVIVG01001304001, GSVIVG01025142001, GSVIVG01022295001, GSVIVG01038346001, GSVIVG01019982001, GSVIVG01003730001, GSVIVG01028151001, GSVIVG01011155001,
GSVIVG01006282001, GSVIVG01006294001, GSVIVG01013471001, GSVIVG01033984001, GSVIVG01027478001, GSVIVG01028941001, GSVIVG01031116001, GSVIVG01016822001, GSVIVG01000506001, GSVIVG01023247001, GSVIVG01003903001, GSVIVG01000122001, GSVIVG01016814001, GSVIVG01025589001, GSVIVG01037017001, GSVIVG01002895001, GSVIVG01001340001, GSVIVG01007829001, GSVIVG01001098001, GSVIVG01023339001, GSVIVG01013916001, GSVIVG01009888001, GSVIVG01019410001, GSVIVG01031023001, GSVIVG01026997001,
GSVIVG01022277001, GSVIVG01009889001, GSVIVG01035352001, GSVIVG01034716001, GSVIVG01030666001, GSVIVG01011378001, GSVIVG01036194001, GSVIVG01021516001, GSVIVG01034580001, GSVIVG01024573001, GSVIVG01022781001, GSVIVG01005878001, GSVIVG01033444001, GSVIVG01025727001, GSVIVG01017338001, GSVIVG01005934001, GSVIVG01005935001, GSVIVG01033828001, GSVIVG01010951001, GSVIVG01020249001, GSVIVG01034264001, GSVIVG01015919001, GSVIVG01027210001, GSVIVG01022402001, GSVIVG01012666001,
GSVIVG01037461001, GSVIVG01023837001, GSVIVG01000663001, GSVIVG01037191001, GSVIVG01030215001, GSVIVG01035476001, GSVIVG01023658001, GSVIVG01000410001, GSVIVG01026579001, GSVIVG01022264001, GSVIVG01014619001, GSVIVG01008843001, GSVIVG01019252001, GSVIVG01008810001, GSVIVG01028031001, GSVIVG01029729001, GSVIVG01025569001, GSVIVG01024875001, GSVIVG01034211001, GSVIVG01001658001, GSVIVG01022366001, GSVIVG01024459001, GSVIVG01030015001, GSVIVG01030501001, GSVIVG01008796001,
GSVIVG01014837001, GSVIVG01015278001, GSVIVG01020050001, GSVIVG01027890001, GSVIVG01020095001, GSVIVG01018862001, GSVIVG01030280001, GSVIVG01032634001, GSVIVG01036150001, GSVIVG01015301001, GSVIVG01003474001, GSVIVG01031962001, GSVIVG01037779001, GSVIVG01033412001, GSVIVG01009765001, GSVIVG01024642001, GSVIVG01021802001, GSVIVG01014415001, GSVIVG01035035001, GSVIVG01015882001, GSVIVG01003222001, GSVIVG01025685001, GSVIVG01017793001, GSVIVG01018471001, GSVIVG01021239001,
GSVIVG01025164001, GSVIVG01009943001, GSVIVG01016666001, GSVIVG01014228001, GSVIVG01007470001, GSVIVG01015293001, GSVIVG01012329001, GSVIVG01001102001, GSVIVG01016830001, GSVIVG01021103001, GSVIVG01008045001, GSVIVG01008407001, GSVIVG01016703001, GSVIVG01005872001, GSVIVG01038111001, GSVIVG01012628001, GSVIVG01011527001, GSVIVG01023256001, GSVIVG01032652001, GSVIVG01015630001, GSVIVG01020224001, GSVIVG01033674001, GSVIVG01020229001, GSVIVG01032978001, GSVIVG01031959001,
GSVIVG01007791001, GSVIVG01021889001, GSVIVG01030543001, GSVIVG01031404001, GSVIVG01034052001, GSVIVG01031370001, GSVIVG01035109001, GSVIVG01000397001, GSVIVG01016717001, GSVIVG01030947001, GSVIVG01014488001, GSVIVG01018007001, GSVIVG01036910001, GSVIVG01000312001, GSVIVG01033713001, GSVIVG01018469001, GSVIVG01012148001, GSVIVG01002108001, GSVIVG01016867001, GSVIVG01017717001, GSVIVG01021994001, GSVIVG01020051001, GSVIVG01027173001, GSVIVG01009356001, GSVIVG01034072001,
GSVIVG01008696001, GSVIVG01004648001, GSVIVG01003964001, GSVIVG01032565001, GSVIVG01011388001, GSVIVG01000414001, GSVIVG01024701001, GSVIVG01006679001, GSVIVG01014378001, GSVIVG01035432001, GSVIVG01033313001, GSVIVG01037762001, GSVIVG01028952001, GSVIVG01030203001, GSVIVG01018977001, GSVIVG01027574001, GSVIVG01009427001, GSVIVG01003431001, GSVIVG01026739001, GSVIVG01000252001, GSVIVG01036124001, GSVIVG01035413001, GSVIVG01028051001, GSVIVG01036778001, GSVIVG01028732001,
GSVIVG01025146001, GSVIVG01002273001, GSVIVG01015174001, GSVIVG01018877001, GSVIVG01030948001, GSVIVG01020069001, GSVIVG01029161001, GSVIVG01036853001, GSVIVG01035401001, GSVIVG01033384001, GSVIVG01016597001, GSVIVG01026418001, GSVIVG01012571001, GSVIVG01007875001, GSVIVG01007874001, GSVIVG01009919001, GSVIVG01009409001, GSVIVG01026887001, GSVIVG01002055001, GSVIVG01031259001, GSVIVG01014381001, GSVIVG01009203001, GSVIVG01018596001, GSVIVG01019555001, GSVIVG01014416001,
GSVIVG01024832001, GSVIVG01009194001, GSVIVG01036151001, GSVIVG01034289001, GSVIVG01029030001, GSVIVG01000720001, GSVIVG01004943001, GSVIVG01031627001, GSVIVG01027855001, GSVIVG01022203001
